Organism: Oryza sativa Japonica Group
Source: MapMan bin assignment (MapMan store resource 541)

Exoribonuclease (3):
LOC4331677, LOC9270208, LOC107275761

Exoribonuclease (1):
LOC4331494

Nuclear Targeting (NEXT) activation (5):
- LOC9268439 (DExH-box ATP-dependent RNA helicase DExH9)
- LOC107277261 (uncharacterized LOC107277261)
- LOC4341097 (uncharacterized LOC4341097)
- LOC4338860 (uncharacterized LOC4338860)
- LOC4349924 (DExH-box ATP-dependent RNA helicase DExH10)

Degradation surveillance (1):
- LOC4341610 (uncharacterized LOC4341610)

Poly(A) polymerase (1):
LOC4325901

SUPERKILLER (SKI) regulation (5):
LOC4326095 LOC4328375 LOC4336848 LOC4337409 LOC4351059

Regulatory cofactor (1):
LOC4325197

Regulatory cofactor (1):
LOC9266451

MapMan bin: RNA processing > RNA homeostasis > Exosome complex > associated co-factor activities
Identifier: 16.4.2.2
Parent bin: RNA processing > RNA homeostasis > Exosome complex
Child terms with annotated genes: RNA processing > RNA homeostasis > Exosome complex > associated co-factor activities > exoribonuclease (RRP6L) (3); RNA processing > RNA homeostasis > Exosome complex > associated co-factor activities > exoribonuclease (RRP44a) (1); RNA processing > RNA homeostasis > Exosome complex > associated co-factor activities > Nuclear Exosome Targeting (NEXT) activation complex (5); RNA processing > RNA homeostasis > Exosome complex > associated co-factor activities > RNA degradation surveillance factor (SOP1) (1); RNA processing > RNA homeostasis > Exosome complex > associated co-factor activities > poly(A) RNA polymerase (TRF4) (1); RNA processing > RNA homeostasis > Exosome complex > associated co-factor activities > SUPERKILLER (SKI) regulation complex (5); RNA processing > RNA homeostasis > Exosome complex > associated co-factor activities > regulatory cofactor (RST1) (1); RNA processing > RNA homeostasis > Exosome complex > associated co-factor activities > regulatory cofactor (RIPR) (1)
